EMBL GEMs Rhodomicrobium vannielii ATCC 17100: Glycolysis / Gluconeogenesis
Organism: Rhodomicrobium vannielii ATCC 17100
19 reactions and 25 genes.
The model file names no subsystems; reactions are grouped by the subsystem or pathway that their identifiers have in BiGG, VMH, KEGG or MetaCyc, so a group may be only a fragment of its pathway.

reaction | equation | compartment | EC | gene rule | PMID
ALCD2y: Alcohol dehydrogenase (ethanol, NADP) | Ethanol + NADP+ ⇌ Acetaldehyde + H+ + NADPH | cytosol | 1.1.1.1, 1.1.1.184, 1.1.1.2 | WP_013418733.1 or WP_013419240.1 | -
ENO: Enolase | D-Glycerate 2-phosphate ⇌ H2O + Phosphoenolpyruvate | cytosol | 4.2.1.11 | WP_037233320.1 | -
PYK: Pyruvate kinase | ADP + H+ + Phosphoenolpyruvate → ATP + Pyruvate | cytosol | 2.7.1.40 | WP_013418296.1 or WP_013418614.1 | -
FBA: Fructose-bisphosphate aldolase | D-Fructose 1,6-bisphosphate ⇌ Dihydroxyacetone phosphate + Glyceraldehyde 3-phosphate | cytosol | 4.1.2.13 | WP_013419745.1 | -
TPI: Triose-phosphate isomerase | Dihydroxyacetone phosphate ⇌ Glyceraldehyde 3-phosphate | cytosol | 5.3.1.1 | WP_013418058.1 or WP_013419746.1 | -
GAPD: Glyceraldehyde-3-phosphate dehydrogenase | Glyceraldehyde 3-phosphate + NAD+ + Phosphate ⇌ 3-Phospho-D-glyceroyl phosphate + H+ + NADH | cytosol | 1.2.1.59 | WP_013418302.1 | -
PGK: Phosphoglycerate kinase | 3-Phospho-D-glycerate + ATP ⇌ 3-Phospho-D-glyceroyl phosphate + ADP | cytosol | 2.7.2.3 | WP_013419746.1 | -
FBP: Fructose-bisphosphatase | D-Fructose 1,6-bisphosphate + H2O → D-Fructose 6-phosphate + Phosphate | cytosol | 3.1.3.11 | WP_013417711.1 or WP_013421191.1 | -
PGI: Glucose-6-phosphate isomerase | D-Glucose 6-phosphate ⇌ D-Fructose 6-phosphate | cytosol | 5.3.1.9 | WP_013419803.1 | -
PEPCK_re: PEPCK re | GTP + Oxaloacetate → CO2 + GDP + Phosphoenolpyruvate | cytosol | 4.1.1.32 | WP_049779203.1 | -
PGM: Phosphoglycerate mutase | D-Glycerate 2-phosphate ⇌ 3-Phospho-D-glycerate | cytosol | 5.4.2.12 | WP_013418354.1 or WP_013419801.1 or WP_013420542.1 | -
G6PP: Glucose-6-phosphate phosphatase | D-Glucose 6-phosphate + H2O → D-Glucose + Phosphate | cytosol | 3.1.3.9 | WP_013419189.1 | -
HEX1: Hexokinase (D-glucose:ATP) | ATP + D-Glucose → ADP + D-Glucose 6-phosphate + H+ | cytosol | 2.7.1.2 | WP_081449515.1 | -
GLBRAN2: 1,4-alpha-glucan branching enzyme (glycogen -> bglycogen) | Glycogen → Branching glycogen | cytosol | 2.4.1.18 | WP_013418805.1 | -
GLCP2: Glycogen phosphorylase | Branching glycogen + Phosphate → D-Glucose 1-phosphate | cytosol | 2.4.1.1 | WP_013418804.1 | -
GLGC: Glucose-1-phosphate adenylyltransferase | ATP + D-Glucose 1-phosphate + H+ → ADPglucose + Diphosphate | cytosol | 2.7.7.27 | WP_013418806.1 or WP_013418977.1 | -
GLCS1: Glycogen synthase (ADPGlc) | ADPglucose → ADP + Glycogen + H+ | cytosol | 2.4.1.21 | WP_013418100.1 or WP_013418807.1 | -
GLCP: Glycogen phosphorylase | Glycogen + Phosphate → D-Glucose 1-phosphate | cytosol | - | WP_013418804.1 | -
GLDBRAN2: Glycogen debranching enzyme (bglycogen -> glycogen) | Branching glycogen → Glycogen | cytosol | 2.4.1.18 | WP_013418808.1 | -